Organism: Vagococcus lutrae LBD1. Proteins placed by automatic annotation (unreviewed entries).

Sub-pathway: 4-methyl-5-(2-phosphoethyl)-thiazole from 5-(2-hydroxyethyl)-4-methylthiazole
Step 1 of 1: hydroxyethylthiazole kinase (EC 2.7.1.50). Genes: thiM (T233_01124, V6Q3C3)
  5-(2-hydroxyethyl)-4-methylthiazole + ATP = 4-methyl-5-(2-phosphooxyethyl)-thiazole + ADP + H(+) [RHEA:24212]

Sub-pathway: thiamine phosphate from 4-amino-2-methyl-5-diphosphomethylpyrimidine and 4-methyl-5-(2-phosphoethyl)-thiazole
Step 1 of 1: thiamine phosphate synthase (EC 2.5.1.3). Genes: thiE (T233_01126, V6QB04)
  2-[(2R,5Z)-2-carboxy-4-methylthiazol-5(2H)-ylidene]ethyl phosphate + 4-amino-2-methyl-5-(diphosphooxymethyl)pyrimidine + 2 H(+) = thiamine phosphate + CO2 + diphosphate [RHEA:47844]
  2-(2-carboxy-4-methylthiazol-5-yl)ethyl phosphate + 4-amino-2-methyl-5-(diphosphooxymethyl)pyrimidine + 2 H(+) = thiamine phosphate + CO2 + diphosphate [RHEA:47848]
  4-methyl-5-(2-phosphooxyethyl)-thiazole + 4-amino-2-methyl-5-(diphosphooxymethyl)pyrimidine + H(+) = thiamine phosphate + diphosphate [RHEA:22328]

Not placed at a step:
Member: tRNA uracil 4-sulfurtransferase (EC 2.8.1.4). Genes: thiI (T233_01087, V6Q3K1)
  [ThiI sulfur-carrier protein]-S-sulfanyl-L-cysteine + a uridine in tRNA + 2 reduced [2Fe-2S]-[ferredoxin] + ATP + H(+) = [ThiI sulfur-carrier protein]-L-cysteine + a 4-thiouridine in tRNA + 2 oxidized [2Fe-2S]-[ferredoxin] + AMP + diphosphate [RHEA:24176]
  [ThiS sulfur-carrier protein]-C-terminal Gly-Gly-AMP + S-sulfanyl-L-cysteinyl-[cysteine desulfurase] + AH2 = [ThiS sulfur-carrier protein]-C-terminal-Gly-aminoethanethioate + L-cysteinyl-[cysteine desulfurase] + A + AMP + 2 H(+) [RHEA:43340]
Member: aminopyrimidine aminohydrolase (EC 3.5.99.2). Genes: T233_01131 (V6QB09)
  4-amino-5-aminomethyl-2-methylpyrimidine + H2O = 4-amino-5-hydroxymethyl-2-methylpyrimidine + NH4(+) [RHEA:31799]
  thiamine + H2O = 5-(2-hydroxyethyl)-4-methylthiazole + 4-amino-5-hydroxymethyl-2-methylpyrimidine + H(+) [RHEA:17509]

Pathway: thiamine diphosphate biosynthesis (cofactor biosynthesis) in Vagococcus lutrae LBD1.
